Carbohydrates and related molecules in Kytococcus aerolatus DSM 22179
Subsystem of EMBL GEMs Kytococcus aerolatus DSM 22179, a genome-scale metabolic model of Kytococcus aerolatus DSM 22179. It holds 5 reactions and 2 genes.
The model file names no subsystems; reactions are grouped by the subsystem or pathway that their identifiers have in BiGG, VMH, KEGG or MetaCyc, so a group may be only a fragment of its pathway.

1. Aldehyde dehydrogenase  propanal  NAD (ALDD3)
   H2O + NAD+ + Propanal -> 2 H+ + NADH + Propionate (n-C3:0)  (cytosol)
   Genes: WP_088818615.1

2. Arabinose reductase (ARABRr), EC 1.1.1.2, 1.1.1.21
   L-Arabinose + H+ + NADPH <-> NADP+ + L Arabinitol  (cytosol)
   Genes: WP_088817306.1

3. FORAMD, EC 3.5.1.49
   H2O + Formamide -> Formate + Ammonium  (cytosol)

4. Inositol catabolic reactions  lumped (INSCR)
   ATP + 2-Inosose -> ADP + Dihydroxyacetone phosphate + 2 H+ + Malonate semialdehyde  (cytosol)

5. B phosphoglucomutase (PGMT_B), EC 5.4.2.6
   Beta D glucose 6 phosphate <-> Beta D Glucose 1 phosphate  (cytosol)